Protein glycosylation in Rhodococcoides kyotonense

Class: Protein modification. Proteins placed by automatic annotation (unreviewed entries).

Other members. Genes: A3K89_20735 (A0A177YIN2), SAMN05421642_102475 (A0A239EPS3)
